# A6K0D5
Organism: Rattus norvegicus (translated from human by orthology)
Identifier: A6K0D5

Regulation collected from pathway and interaction resources:
Binding partners, no direction known: A6K0D2 [HINT, IntAct; PMID 31403225, 33961781]